Organism: Arachis hypogaea. Proteins placed by automatic annotation (unreviewed entries).

Member: cellulose synthase (UDP-forming) (EC 2.4.1.12). Genes: Ahy_B10g100602 (A0A444WX31), Ahy_B10g104307 (A0A444X572), Ahy_B10g106185 (A0A444XA03), Ahy_B10g106546 (A0A444XB60), Ahy_B09g099333 (A0A444XUF0), Ahy_B08g089433 (A0A444XXW7), Ahy_B08g089805 (A0A444XYU4), Ahy_B08g091110 (A0A444Y1G7), Ahy_B06g085550 (A0A444YUV8), Ahy_B05g073816 (A0A444YX25), Ahy_B03g061690 (A0A444ZRH8), Ahy_B03g062024 (A0A444ZSS9), Ahy_B03g063589 (A0A444ZXL8), Ahy_B03g064761 (A0A445A0B5), Ahy_B01g055166 (A0A445AVE6), Ahy_A10g047087 (A0A445B1G9), Ahy_A10g048593 (A0A445B5H0), Ahy_A10g051219 (A0A445BC32), Ahy_A09g041647 (A0A445BDJ2), Ahy_A08g040373 (A0A445BZ03), Ahy_A08g040641 (A0A445BZX3), Ahy_A08g040868 (A0A445C0U5), Ahy_A06g030394 (A0A445CW46), Ahy_A05g021818 (A0A445CYK1), Ahy_A04g020643 (A0A445DI95), Ahy_A03g010362 (A0A445DM03), Ahy_A03g012059 (A0A445DSG1), Ahy_A03g013116 (A0A445DUQ7), Ahy_A01g001392 (A0A445END3)
  [(1->4)-beta-D-glucosyl](n) + UDP-alpha-D-glucose = [(1->4)-beta-D-glucosyl](n+1) + UDP + H(+) [RHEA:19929]

Pathway: plant cellulose biosynthesis (glycan metabolism) in Arachis hypogaea.
